Organism: Falsibacillus pallidus. Proteins placed by automatic annotation (unreviewed entries).

Sub-pathway: spermidine from putrescine
Step 1 of 1: spermidine synthase (EC 2.5.1.16). Genes: speE (DFR59_106141, A0A370GDW3)
  S-adenosyl 3-(methylsulfanyl)propylamine + putrescine = S-methyl-5'-thioadenosine + spermidine + H(+) [RHEA:12721]

Pathway: spermidine biosynthesis (amine and polyamine biosynthesis) in Falsibacillus pallidus.
